A KEGG organism pathway
Organism: Hymenobacter sp. PAMC 26628 (Prokaryotes > Bacteria > Bacteroidota > Hymenobacter)
The steps and any description are KEGG's general ones. This genome's genes are matched to them by orthology.

Reaction sequence 1
1. Chorismate => Anthranilate. Chorismate + Ammonia <=> Anthranilate + Pyruvate + H2O (R00985, EC 4.1.3.27). Catalysed by anthranilate synthase component I: AXW84_12330; anthranilate synthase component II: AXW84_12325. Alternatively: Chorismate + L-Glutamine <=> Anthranilate + Pyruvate + L-Glutamate (R00986, EC 4.1.3.27). Catalysed by anthranilate synthase component I: AXW84_12330; anthranilate synthase component II: AXW84_12325.
2. Anthranilate <=> N-(5-Phospho-D-ribosyl)anthranilate. N-(5-Phospho-D-ribosyl)anthranilate + Diphosphate <=> Anthranilate + 5-Phospho-alpha-D-ribose 1-diphosphate (R01073, EC 2.4.2.18). Catalysed by anthranilate phosphoribosyltransferase: AXW84_12320.
3. N-(5-Phospho-D-ribosyl)anthranilate <=> 1-(2-Carboxyphenylamino)-1-deoxy-D-ribulose 5-phosphate (R03509, EC 5.3.1.24). Catalysed by phosphoribosylanthranilate isomerase: AXW84_12310.
4. 1-(2-Carboxyphenylamino)-1-deoxy-D-ribulose 5-phosphate <=> Indoleglycerol phosphate. 1-(2-Carboxyphenylamino)-1-deoxy-D-ribulose 5-phosphate <=> Indoleglycerol phosphate + CO2 + H2O (R03508, EC 4.1.1.48). Catalysed by indole-3-glycerol phosphate synthase: AXW84_12315.
5. Indoleglycerol phosphate <=> L-Tryptophan. L-Serine + Indoleglycerol phosphate <=> L-Tryptophan + D-Glyceraldehyde 3-phosphate + H2O (R02722, EC 4.2.1.20). Catalysed by tryptophan synthase alpha chain: AXW84_12300; tryptophan synthase beta chain: AXW84_12305.

Reaction sequence 2 (genes listed for only part of it)
1. Phosphoenolpyruvate + D-Erythrose 4-phosphate => 2-Dehydro-3-deoxy-D-arabino-heptonate 7-phosphate. Phosphoenolpyruvate + D-Erythrose 4-phosphate + H2O <=> 2-Dehydro-3-deoxy-D-arabino-heptonate 7-phosphate + Orthophosphate (R01826, EC 2.5.1.54). Catalysed by 3-deoxy-7-phosphoheptulonate synthase: AXW84_12295.
2. 2-Dehydro-3-deoxy-D-arabino-heptonate 7-phosphate => 3-Dehydroquinate. 2-Dehydro-3-deoxy-D-arabino-heptonate 7-phosphate <=> 3-Dehydroquinate + Orthophosphate (R03083, EC 4.2.3.4). Catalysed by 3-dehydroquinate synthase: AXW84_05130.
3. 3-Dehydroquinate <=> 3-Dehydroshikimate. 3-Dehydroquinate <=> 3-Dehydroshikimate + H2O (R03084, EC 4.2.1.10). Catalysed by 3-dehydroquinate dehydratase II: AXW84_08645.
4. 3-Dehydroshikimate <=> Shikimate. Reaction R02413. No gene is listed for this step.
5. Shikimate => Shikimate 3-phosphate. ATP + Shikimate <=> ADP + Shikimate 3-phosphate (R02412, EC 2.7.1.71). Catalysed by shikimate kinase: AXW84_01045.
6. Shikimate 3-phosphate <=> 5-O-(1-Carboxyvinyl)-3-phosphoshikimate. Phosphoenolpyruvate + Shikimate 3-phosphate <=> Orthophosphate + 5-O-(1-Carboxyvinyl)-3-phosphoshikimate (R03460, EC 2.5.1.19). Catalysed by 3-phosphoshikimate 1-carboxyvinyltransferase: AXW84_05135.
7. 5-O-(1-Carboxyvinyl)-3-phosphoshikimate => Chorismate. 5-O-(1-Carboxyvinyl)-3-phosphoshikimate <=> Chorismate + Orthophosphate (R01714, EC 4.2.3.5). Catalysed by chorismate synthase: AXW84_17165.

Reaction sequence 3
1. Chorismate <=> Prephenate (R01715, EC 5.4.99.5). Catalysed by chorismate mutase: AXW84_05105, AXW84_22690.
2. Prephenate => Phenylpyruvate. Prephenate <=> Phenylpyruvate + H2O + CO2 (R01373, EC 4.2.1.51). Catalysed by prephenate dehydratase: AXW84_22705.
3. Phenylpyruvate <=> L-Phenylalanine. L-Phenylalanine + 2-Oxoglutarate <=> Phenylpyruvate + L-Glutamate (R00694, EC 2.6.1.1, 2.6.1.9). Catalysed by aspartate aminotransferase: AXW84_03490, AXW84_05550, AXW84_08790; histidinol-phosphate aminotransferase: AXW84_09065.

Reaction sequence 4
1. Chorismate <=> Prephenate. Reaction R01715 (AXW84_05105, AXW84_22690), as in step 1 of reaction sequence 3.
2. Prephenate <=> 3-(4-Hydroxyphenyl)pyruvate. Prephenate + NAD+ <=> 3-(4-Hydroxyphenyl)pyruvate + CO2 + NADH + H+ (R01728, EC 1.3.1.12). Catalysed by prephenate dehydrogenase: AXW84_22695.
3. 3-(4-Hydroxyphenyl)pyruvate <=> L-Tyrosine. L-Tyrosine + 2-Oxoglutarate <=> 3-(4-Hydroxyphenyl)pyruvate + L-Glutamate (R00734, EC 2.6.1.1, 2.6.1.9). Catalysed by aspartate aminotransferase: AXW84_03490, AXW84_05550, AXW84_08790; histidinol-phosphate aminotransferase: AXW84_09065.

Further reactions
L-Arogenate => L-Phenylalanine. L-Arogenate <=> L-Phenylalanine + H2O + CO2 (R00691, EC 4.2.1.51). Catalysed by prephenate dehydratase: AXW84_22705.
Indoleglycerol phosphate <=> Indole. Indoleglycerol phosphate <=> Indole + D-Glyceraldehyde 3-phosphate (R02340, EC 4.2.1.20). Catalysed by tryptophan synthase alpha chain: AXW84_12300; tryptophan synthase beta chain: AXW84_12305.
Indole => L-Tryptophan. L-Serine + Indole <=> L-Tryptophan + H2O (R00674, EC 4.2.1.20). Catalysed by tryptophan synthase alpha chain: AXW84_12300; tryptophan synthase beta chain: AXW84_12305.
L-Phenylalanine => L-Tyrosine. Tetrahydrobiopterin + L-Phenylalanine + Oxygen <=> Dihydrobiopterin + L-Tyrosine + H2O (R01795, EC 1.14.16.1). Catalysed by phenylalanine-4-hydroxylase: AXW84_12290.

The pathway described above: Phenylalanine, tyrosine and tryptophan biosynthesis - Hymenobacter sp. PAMC 26628
KEGG pathway hyz00400
Class: Metabolism > Amino acid metabolism

Modules complete in this genome
Tryptophan biosynthesis, chorismate => tryptophan (M00023)
